Ubiquinone biosynthesis in Roseinatronobacter ekhonensis

Class: Cofactor biosynthesis. Proteins placed by automatic annotation (unreviewed entries).

Member: 4-hydroxybenzoate polyprenyltransferase (EC 2.5.1.39). Genes: ubiA (ROE7235_02859, A0A3B0MB48)
  all-trans-octaprenyl diphosphate + 4-hydroxybenzoate = 4-hydroxy-3-(all-trans-octaprenyl)benzoate + diphosphate [RHEA:27782]
Member: 2-methoxy-6-polyprenyl-1,4-benzoquinol methylase (EC 2.1.1.201); demethylmenaquinone methyltransferase (EC 2.1.1.163). Genes: ubiE (ROE7235_00284, A0A3B0M4X0)
  a 2-methoxy-6-(all-trans-polyprenyl)benzene-1,4-diol + S-adenosyl-L-methionine = a 5-methoxy-2-methyl-3-(all-trans-polyprenyl)benzene-1,4-diol + S-adenosyl-L-homocysteine + H(+) [RHEA:28286]
  a 2-demethylmenaquinol + S-adenosyl-L-methionine = a menaquinol + S-adenosyl-L-homocysteine + H(+) [RHEA:42640]
Member: 3-demethylubiquinol 3-O-methyltransferase (EC 2.1.1.64); 2-polyprenyl-6-hydroxyphenol methylase (EC 2.1.1.222). Genes: ubiG_1 (ROE7235_00772, A0A3B0M6I7)
  a 3-demethylubiquinol + S-adenosyl-L-methionine = a ubiquinol + S-adenosyl-L-homocysteine + H(+) [RHEA:44380]
  a 3-(all-trans-polyprenyl)benzene-1,2-diol + S-adenosyl-L-methionine = a 2-methoxy-6-(all-trans-polyprenyl)phenol + S-adenosyl-L-homocysteine + H(+) [RHEA:31411]
Other members. Genes: ubiH (ROE7235_02567, A0A3B0MA56), ubiB_1 (ROE7235_00283, A0A3B0MLM6), ubiI (ROE7235_02317, A0A3B0MXM4)
